RNA degradation - Paraburkholderia bryophila
KEGG pathway pbry03018
Organism: Paraburkholderia bryophila (Prokaryotes > Bacteria > Betaproteobacteria > Paraburkholderia)
The steps and any description are KEGG's general ones. This genome's genes are matched to them by orthology.
Class: Genetic Information Processing > Folding, sorting and degradation

The correct processing, quality control and turnover of cellular RNA molecules are critical to many aspects in the expression of genetic information. In eukaryotes, two major pathways of mRNA decay exist and both pathways are initiated by poly(A) shortening of the mRNA. In the 5' to 3' pathway, this is followed by decapping which then permits the 5' to 3' exonucleolytic degradation of transcripts. In the 3' to 5' pathway, the exosome, a large multisubunit complex, plays a key role. The exosome exists in archaeal cells, too. In bacteria, endoribonuclease E, a key enzyme involved in RNA decay and processing, organizes a protein complex called degradosome. RNase E or R interacts with the phosphate-dependent exoribonuclease polynucleotide phosphorylase, DEAD-box helicases, and additional factors in the RNA-degrading complex.

Genes:
- NDK50_18330: RNA pyrophosphohydrolase [K08311; EC 3.6.1.-]
- NDK50_15675: Rne/Rng family ribonuclease [K08300; EC 3.1.26.12]
- eno (NDK50_13235): phosphopyruvate hydratase [K01689; EC 4.2.1.11]
- pnp (NDK50_05305): polyribonucleotide nucleotidyltransferase [K00962; EC 2.7.7.8]
- NDK50_04660: DEAD/DEAH box helicase [K11927; EC 5.6.2.7]
- NDK50_04890: DEAD/DEAH box helicase [K11927; EC 5.6.2.7]
- NDK50_17695: DEAD/DEAH box helicase [K11927; EC 5.6.2.7]
- rnr (NDK50_07420): ribonuclease R [K12573; EC 3.1.13.1]
- recQ (NDK50_19500): DNA helicase RecQ [K03654; EC 5.6.2.4]
- rho (NDK50_08655): transcription termination factor Rho [K03628]
- dnaK (NDK50_02720): molecular chaperone DnaK [K04043]
- groL (NDK50_03395): chaperonin GroEL [K04077; EC 5.6.1.7]
- groL (NDK50_28885): chaperonin GroEL [K04077; EC 5.6.1.7]
- hfq (NDK50_07275): RNA chaperone Hfq [K03666]
- hfq (NDK50_13110): RNA chaperone Hfq [K03666]
- ppk1 (NDK50_15285): polyphosphate kinase 1 [K00937; EC 2.7.4.1]
- ppk2 (NDK50_24040): polyphosphate kinase 2 [K22468; EC 2.7.4.34]
- pcnB (NDK50_02750): polynucleotide adenylyltransferase PcnB [K00970; EC 2.7.7.19]
